Pyrimidine degradation in Biomaibacter acetigenes SK-G1

Genome GCF_003691585.1 (Clostridia); 5 of 7 orthologous groups present.

- PncA, Ureidoacrylate amidohydrolase (COG1335; EC 3.5.1.110): D2962_RS11495 (WP_120766202.1, 52 aa)
  (1) (Z)-3-ureidoacrylate + H2O + H(+) = (Z)-3-aminoacrylate + NH4(+) + CO2. (2) (Z)-2-methylureidoacrylate + H2O + H(+) = (Z)-2-methylaminoacrylate + NH4(+) + CO2
- RidA, Enamine deaminase RidA (COG0251; EC 3.5.99.10): D2962_RS00095 (WP_122013746.1, 152 aa), D2962_RS08560 (WP_122014744.1, 167 aa)
  (1) 2-iminobutanoate + H2O = 2-oxobutanoate + NH4(+). (2) 2-iminopropanoate + H2O = pyruvate + NH4(+)
- NfnB, Malonic semialdehyde reductase (COG0778; EC 1.1.1.298): D2962_RS04060 (WP_120765320.1, 165 aa), D2962_RS05755 (WP_162991116.1, 180 aa), D2962_RS10970 (WP_122014989.1, 167 aa)
  3-hydroxypropanoate + NADP(+) = 3-oxopropanoate + NADPH + H(+)
- RutF, NADH-flavin reductase (COG1853; EC 1.5.1.42): D2962_RS16795 (WP_122015645.1, 171 aa)
  FMNH2 + NAD(+) = FMN + NADH + 2 H(+)
- UraA, Xanthine/uracil permease (COG2233): D2962_RS05790 (WP_122014435.1, 473 aa), D2962_RS15490 (WP_122015508.1, 415 aa)
Not found in this genome: SsuD (COG2141), YdfG (COG4221)
